Nup107
Organism: Rattus norvegicus (translated from human by orthology)
Evidence: text mining, prediction, high-throughput screens or automatic expansion of pathway diagrams; not curated as such by hand
Identifier: F1LSL2

Text-mined or predicted regulation:
- E2f4 regulates transcription of Nup107 [HTRIdb, PAZAR, DoRothEA confidence D; PMID 17531812]
- Transcription factors without a cited paper, each regulates transcription of Nup107: A0A8I5ZPH2 [ReMap, DoRothEA confidence D]; A6JL60, Nrf1 [ENCODE-proximal]; Ets1, Fos, Hnf4a, Spi1, Tfap2c [PAZAR, DoRothEA confidence D]; Nr2c2 [ENCODE-proximal, HOCOMOCO, ReMap, DoRothEA confidence C]